A KEGG organism pathway
Organism: Nasonia vitripennis (jewel wasp) (Eukaryotes > Animals > Insects > Hymenoptera)
Genes are placed on KEGG's reference pathway by orthology. The organism may not use every step.

Reaction sequence 1
1) alpha-D-Glucose => alpha-D-Glucose 6-phosphate. ATP + alpha-D-Glucose <=> ADP + alpha-D-Glucose 6-phosphate (R01786, EC 2.7.1.1). Catalysed by hexokinase: Hex-A (100121683). Alternatively: alpha-D-Glucose + ADP <=> alpha-D-Glucose 6-phosphate + AMP (R09085, EC 2.7.1.147). Catalysed by ADP-dependent glucokinase: 100118248.
2) alpha-D-Glucose 6-phosphate <=> D-Fructose 6-phosphate (R13199, EC 5.3.1.9). Catalysed by glucose-6-phosphate isomerase: Pgi (100115189).
3) D-Fructose 6-phosphate => D-Fructose 1,6-bisphosphate. ATP + D-Fructose 6-phosphate <=> ADP + D-Fructose 1,6-bisphosphate (R00756, EC 2.7.1.11). Catalysed by 6-phosphofructokinase 1: Pfk (100115310).
4) D-Fructose 1,6-bisphosphate <=> Glycerone phosphate + D-Glyceraldehyde 3-phosphate (R01068, EC 4.1.2.13). Catalysed by fructose-bisphosphate aldolase, class I: Ald1 (100118253).
5) Glycerone phosphate <=> D-Glyceraldehyde 3-phosphate. D-Glyceraldehyde 3-phosphate <=> Glycerone phosphate (R01015, EC 5.3.1.1). Catalysed by triosephosphate isomerase (TIM): Tpi (100114064).
6) D-Glyceraldehyde 3-phosphate <=> 3-Phospho-D-glyceroyl phosphate. D-Glyceraldehyde 3-phosphate + Orthophosphate + NAD+ <=> 3-Phospho-D-glyceroyl phosphate + NADH + H+ (R01061, EC 1.2.1.12). Catalysed by glyceraldehyde 3-phosphate dehydrogenase (phosphorylating): 100118170.
7) 3-Phospho-D-glyceroyl phosphate <=> 3-Phospho-D-glycerate. ATP + 3-Phospho-D-glycerate <=> ADP + 3-Phospho-D-glyceroyl phosphate (R01512, EC 2.7.2.3). Catalysed by phosphoglycerate kinase: Pgk (100114009).
8) 3-Phospho-D-glycerate <=> 2-Phospho-D-glycerate. 2-Phospho-D-glycerate <=> 3-Phospho-D-glycerate (R01518, EC 5.4.2.11). Catalysed by 2,3-bisphosphoglycerate-dependent phosphoglycerate mutase: Pglym78 (100118752).
9) 2-Phospho-D-glycerate <=> Phosphoenolpyruvate. 2-Phospho-D-glycerate <=> Phosphoenolpyruvate + H2O (R00658, EC 4.2.1.11). Catalysed by enolase 1/2/3: Eno (100117764), 103316202.
10) Phosphoenolpyruvate => Pyruvate. ATP + Pyruvate <=> ADP + Phosphoenolpyruvate (R00200, EC 2.7.1.40). Catalysed by pyruvate kinase: 100116103.

Reaction sequence 2
1) Oxaloacetate => Phosphoenolpyruvate. GTP + Oxaloacetate <=> GDP + Phosphoenolpyruvate + CO2 (R00431, EC 4.1.1.32). Catalysed by phosphoenolpyruvate carboxykinase (GTP): 100115526. Alternatively: ITP + Oxaloacetate <=> IDP + Phosphoenolpyruvate + CO2 (R00726, EC 4.1.1.32). Catalysed by phosphoenolpyruvate carboxykinase (GTP): 100115526.
2) Phosphoenolpyruvate <=> 2-Phospho-D-glycerate. Reaction R00658 (Eno, 103316202), as in step 9 of reaction sequence 1.
3) 2-Phospho-D-glycerate <=> 3-Phospho-D-glycerate. Reaction R01518 (Pglym78), as in step 8 of reaction sequence 1.
4) 3-Phospho-D-glycerate <=> 3-Phospho-D-glyceroyl phosphate. Reaction R01512 (Pgk), as in step 7 of reaction sequence 1.
5) 3-Phospho-D-glyceroyl phosphate <=> D-Glyceraldehyde 3-phosphate. Reaction R01061 (100118170), as in step 6 of reaction sequence 1.
6) D-Glyceraldehyde 3-phosphate <=> Glycerone phosphate. Reaction R01015 (Tpi), as in step 5 of reaction sequence 1.
7) Glycerone phosphate + D-Glyceraldehyde 3-phosphate <=> D-Fructose 1,6-bisphosphate. Reaction R01068 (Ald1), as in step 4 of reaction sequence 1.
8) D-Fructose 1,6-bisphosphate => D-Fructose 6-phosphate. D-Fructose 1,6-bisphosphate + H2O <=> D-Fructose 6-phosphate + Orthophosphate (R00762, EC 3.1.3.11). Catalysed by fructose-1,6-bisphosphatase I: fbp (100114529).

Reaction sequence 3
1) Pyruvate + Thiamin diphosphate => 2-(alpha-Hydroxyethyl)thiamine diphosphate. Pyruvate + Thiamin diphosphate <=> 2-(alpha-Hydroxyethyl)thiamine diphosphate + CO2 (R00014, EC 1.2.4.1). Catalysed by pyruvate dehydrogenase E1 component subunit alpha: 100118113, 100121105; pyruvate dehydrogenase E1 component subunit beta: 100120848, Pdhb (100120996).
2) 2-(alpha-Hydroxyethyl)thiamine diphosphate + Enzyme N6-(lipoyl)lysine <=> [Dihydrolipoyllysine-residue acetyltransferase] S-acetyldihydrolipoyllysine + Thiamin diphosphate (R03270, EC 1.2.4.1). Catalysed by pyruvate dehydrogenase E1 component subunit alpha: 100118113, 100121105; pyruvate dehydrogenase E1 component subunit beta: 100120848, Pdhb.
3) [Dihydrolipoyllysine-residue acetyltransferase] S-acetyldihydrolipoyllysine <=> Acetyl-CoA + Enzyme N6-(dihydrolipoyl)lysine. Acetyl-CoA + Enzyme N6-(dihydrolipoyl)lysine <=> CoA + [Dihydrolipoyllysine-residue acetyltransferase] S-acetyldihydrolipoyllysine (R02569, EC 2.3.1.12). Catalysed by pyruvate dehydrogenase E2 component (dihydrolipoyllysine-residue acetyltransferase): 100117650, muc (100122952).
Alternative to steps 1-3: Pyruvate => Acetyl-CoA. Pyruvate + CoA + NAD+ <=> Acetyl-CoA + CO2 + NADH + H+ (R00209, EC 1.2.1.104). Catalysed by pyruvate dehydrogenase E1 component subunit alpha: 100118113, 100121105; pyruvate dehydrogenase E1 component subunit beta: 100120848, Pdhb; dihydrolipoyl dehydrogenase: 100118709; pyruvate dehydrogenase E2 component (dihydrolipoyllysine-residue acetyltransferase): 100117650, muc.
4) Enzyme N6-(dihydrolipoyl)lysine <=> Enzyme N6-(lipoyl)lysine. Enzyme N6-(dihydrolipoyl)lysine + NAD+ <=> Enzyme N6-(lipoyl)lysine + NADH + H+ (R07618, EC 1.8.1.4). Catalysed by dihydrolipoyl dehydrogenase: 100118709.

Further reactions
alpha-D-Glucose <=> beta-D-Glucose (R01602, EC 5.1.3.3). Catalysed by aldose 1-epimerase: 100117765, 100118860, 100679466.
beta-D-Glucose => beta-D-Glucose 6-phosphate. ATP + beta-D-Glucose <=> ADP + beta-D-Glucose 6-phosphate (R01600, EC 2.7.1.1). Catalysed by hexokinase: Hex-A.
beta-D-Glucose <=> beta-D-Glucose 6-phosphate. beta-D-Glucose + ADP <=> beta-D-Glucose 6-phosphate + AMP (R09086, EC 2.7.1.147). Catalysed by ADP-dependent glucokinase: 100118248.
alpha-D-Glucose 6-phosphate <=> beta-D-Glucose 6-phosphate (R02739, EC 5.1.3.15, 5.3.1.9). Catalysed by glucose-6-phosphate 1-epimerase: 100115453; glucose-6-phosphate isomerase: Pgi.
alpha-D-Glucose 6-phosphate <=> beta-D-Fructose 6-phosphate (R02740, EC 5.3.1.9). Catalysed by glucose-6-phosphate isomerase: Pgi.
2,3-Bisphospho-D-glycerate => 2-Phospho-D-glycerate. 2,3-Bisphospho-D-glycerate + H2O <=> 2-Phospho-D-glycerate + Orthophosphate (R09532, EC 3.1.3.80). Catalysed by multiple inositol-polyphosphate phosphatase / 2,3-bisphosphoglycerate 3-phosphatase: 100113577, 100121717, 100121734, 100121754, 107980464, 107980665.
Acetate => Acetyl-CoA. ATP + Acetate + CoA <=> AMP + Diphosphate + Acetyl-CoA (R00235, EC 6.2.1.1). Catalysed by acetyl-CoA synthetase: AcCoAS (100114726).
Acetaldehyde <=> Acetate. Acetaldehyde + NAD+ + H2O <=> Acetate + NADH + H+ (R00710, EC 1.2.1.3). Catalysed by aldehyde dehydrogenase (NAD+): 100119724, 100119754, Aldh (100120559); aldehyde dehydrogenase family 7 member A1: Aldh7A1 (100499205).
(S)-Lactate <=> Pyruvate. (S)-Lactate + NAD+ <=> Pyruvate + NADH + H+ (R00703, EC 1.1.1.27). Catalysed by L-lactate dehydrogenase: 100118743, 100119707, 100119732.
Ethanol <=> Acetaldehyde. Ethanol + NADP+ <=> Acetaldehyde + NADPH + H+ (R00746, EC 1.1.1.2). Catalysed by alcohol dehydrogenase (NADP+): 100113789, 100114086, 100115997, 100116032, 100116672, 100123599, 100679509.
Ethanol <=> Acetaldehyde. Ethanol + NAD+ <=> Acetaldehyde + NADH + H+ (R00754, EC 1.1.1.1). Catalysed by S-(hydroxymethyl)glutathione dehydrogenase / alcohol dehydrogenase: Fdh (100118368).
D-Glucose 1-phosphate <=> alpha-D-Glucose 6-phosphate (R00959, EC 5.4.2.2). Catalysed by phosphoglucomutase: Pgm1 (100124235); phosphoglucomutase / phosphopentomutase: Pgm2a (100117450).

The pathway described above: Glycolysis / Gluconeogenesis - Nasonia vitripennis (jewel wasp)
KEGG pathway nvi00010
Class: Metabolism > Carbohydrate metabolism

Modules complete in this genome
Glycolysis, core module involving three-carbon compounds (M00002)
Gluconeogenesis, oxaloacetate => fructose-6P (M00003)
Glycolysis (Embden-Meyerhof pathway), glucose => pyruvate (M00001)
Pyruvate oxidation, pyruvate => acetyl-CoA (M00307)
